Organism: Oryza sativa ssp. japonica
Source: MapMan bin assignment (PLAZA 5.0)

Component (12):
- LOC4330314 (growth-regulating factor 10-like)
- LOC4336731 (growth-regulating factor 12-like)
- LOC4333705 (growth-regulating factor 9-like)
- LOC4333990 (growth-regulating factor 6-like)
- LOC4339928 (growth-regulating factor 5-like)
- LOC9268363 (growth-regulating factor 7-like)
- LOC4343178 (growth-regulating factor 11-like)
- LOC107276671 (growth-regulating factor 2)
- LOC4330903 (growth-regulating factor 1-like)
- LOC4330436 (growth-regulating factor 4-like)
- LOC4350711 (growth-regulating factor 8-like)
- LOC4336879 (growth-regulating factor 3-like)

Cofactor component (3):
LOC4334010, LOC4350919, LOC4352256

MapMan bin: RNA biosynthesis > transcriptional regulation > GRF-GIF transcription factor complex
Identifier: 15.5.50
Parent bin: RNA biosynthesis > transcriptional regulation
Child terms with annotated genes: RNA biosynthesis > transcriptional regulation > GRF-GIF transcription factor complex > component GRF (12); RNA biosynthesis > transcriptional regulation > GRF-GIF transcription factor complex > cofactor component GIF (3)
